Organism: Cyanobacterium stanieri PCC 7202. Proteins placed by automatic annotation (unreviewed entries).

Sub-pathway: L-leucine from 3-methyl-2-oxobutanoate
Step 1 of 4: 2-isopropylmalate synthase (EC 2.3.3.13). Genes: leuA (Cyast_2874, K9YRT6)
  3-methyl-2-oxobutanoate + acetyl-CoA + H2O = (2S)-2-isopropylmalate + CoA + H(+) [RHEA:21524]
Step 2 of 4: 3-isopropylmalate dehydratase (EC 4.2.1.33). Genes: Cyast_2275 (K9YMZ1), leuC (Cyast_2476, K9YNH1)
  (2R,3S)-3-isopropylmalate = (2S)-2-isopropylmalate [RHEA:32287]
Step 3 of 4: 3-isopropylmalate dehydrogenase (EC 1.1.1.85). Genes: leuB (Cyast_1069, K9YLQ7)
  (2R,3S)-3-isopropylmalate + NAD(+) = 4-methyl-2-oxopentanoate + CO2 + NADH [RHEA:32271]
Step 4 of 4: branched-chain-amino-acid transaminase (EC 2.6.1.42). Genes: ilvE (Cyast_1614, K9YME2)
  L-valine + 2-oxoglutarate = 3-methyl-2-oxobutanoate + L-glutamate [RHEA:24813]
  L-leucine + 2-oxoglutarate = 4-methyl-2-oxopentanoate + L-glutamate [RHEA:18321]
  L-isoleucine + 2-oxoglutarate = (S)-3-methyl-2-oxopentanoate + L-glutamate [RHEA:24801]

Pathway: L-leucine biosynthesis (amino-acid biosynthesis) in Cyanobacterium stanieri PCC 7202.
